FAD biosynthesis in Pontibacter lucknowensis

Class: Cofactor biosynthesis. Proteins placed by automatic annotation (unreviewed entries).

Sub-pathway: FAD from FMN
Step 1 of 1: FAD synthase (EC 2.7.7.2); riboflavin kinase (EC 2.7.1.26). Genes: SAMN05421545_3542 (A0A1N7ASD5)
  FMN + ATP + H(+) = FAD + diphosphate [RHEA:17237]
  riboflavin + ATP = FMN + ADP + H(+) [RHEA:14357]
